EMBL GEMs Pseudogulbenkiania subflava DSM 22618: PHAs Metabolism
Organism: Pseudogulbenkiania subflava DSM 22618
24 reactions and 2 genes.
The model file names no subsystems; reactions are grouped by the subsystem or pathway that their identifiers have in BiGG, VMH, KEGG or MetaCyc, so a group may be only a fragment of its pathway.

reaction | equation | compartment | EC | gene rule | PMID
3HAACOAT100: 3 Hydroxyacyl ACPCoA Transacylase | (R)-3-Hydroxydecanoyl-[acyl-carrier protein] + CoA ⇌ Acyl carrier protein + (R)-Hydroxydecanoyl-CoA | cytosol | - | - | -
3HAACOAT120: 3 Hydroxyacyl ACPCoA Transacylase | (R)-3-Hydroxydodecanoyl-[acyl-carrier protein] + CoA ⇌ Acyl carrier protein + (R)-3-Hydroxydodecanoyl-CoA | cytosol | - | - | -
3HAACOAT140: 3 Hydroxyacyl ACPCoA Transacylase | (R)-3-Hydroxytetradecanoyl-[acyl-carrier protein] + CoA ⇌ Acyl carrier protein + (R)-3-hydroxytetradecanoyl-coa | cytosol | - | - | -
3HAACOAT60: 3 Hydroxyacyl ACPCoA Transacylase | (R)-3-Hydroxyhexanoyl-[acyl-carrier protein] + CoA ⇌ Acyl carrier protein + (R)-Hydroxyhexanoyl-CoA | cytosol | - | - | -
3HAACOAT80: 3 Hydroxyacyl ACPCoA Transacylase | (R)-3-Hydroxyoctanoyl-[acyl-carrier protein] + CoA ⇌ Acyl carrier protein + (R)-Hydroxyoctanoyl-CoA | cytosol | - | - | -
PHAPC80 | (R)-Hydroxyoctanoyl-CoA + Medium-chain length Polyhydroxyalkanoate growing. → CoA + C8:0-Medium-chain length Polyhydroxyalkanoate. | cytosol | - | WP_085275926.1 | -
DPHAPC80 | CoA + C8:0-Medium-chain length Polyhydroxyalkanoate. → (R)-Hydroxyoctanoyl-CoA + Medium-chain length Polyhydroxyalkanoate growing. | cytosol | - | - | -
RHACOAR80: 3R  3 Hydroxyacyl CoANADP oxidoreductase | 3-Oxooctanoyl-CoA + H+ + NADPH ⇌ NADP+ + (R)-Hydroxyoctanoyl-CoA | cytosol | 1.1.1.36 | WP_085276183.1 | -
PHAPC100 | (R)-Hydroxydecanoyl-CoA + Medium-chain length Polyhydroxyalkanoate growing. → CoA + C10:0-Medium-chain length Polyhydroxyalkanoate. | cytosol | - | WP_085275926.1 | -
DPHAPC100 | CoA + C10:0-Medium-chain length Polyhydroxyalkanoate. → (R)-Hydroxydecanoyl-CoA + Medium-chain length Polyhydroxyalkanoate growing. | cytosol | - | - | -
RHACOAR100: 3R  3 Hydroxyacyl CoANADP oxidoreductase | 3-Oxodecanoyl-CoA + H+ + NADPH ⇌ NADP+ + (R)-Hydroxydecanoyl-CoA | cytosol | 1.1.1.36 | WP_085276183.1 | -
PHAPC120 | (R)-3-Hydroxydodecanoyl-CoA + Medium-chain length Polyhydroxyalkanoate growing. → CoA + C12:0-Medium-chain length Polyhydroxyalkanoate. | cytosol | - | WP_085275926.1 | -
DPHAPC120 | CoA + C12:0-Medium-chain length Polyhydroxyalkanoate. → (R)-3-Hydroxydodecanoyl-CoA + Medium-chain length Polyhydroxyalkanoate growing. | cytosol | - | - | -
RHACOAR120: R  Hydroxyacyl CoANADP oxidoreductase | 3-Oxododecanoyl-CoA + H+ + NADPH ⇌ NADP+ + (R)-3-Hydroxydodecanoyl-CoA | cytosol | - | WP_085276183.1 | -
PHAPC121 | (R)-Hydroxydodecanoyl-5-en-CoA + Medium-chain length Polyhydroxyalkanoate growing. → CoA + C12:1-Medium-chain length Polyhydroxyalkanoate. | cytosol | - | WP_085275926.1 | -
DPHAPC121 | CoA + C12:1-Medium-chain length Polyhydroxyalkanoate. → (R)-Hydroxydodecanoyl-5-en-CoA + Medium-chain length Polyhydroxyalkanoate growing. | cytosol | - | - | -
PHAPC140 | (R)-3-hydroxytetradecanoyl-coa + Medium-chain length Polyhydroxyalkanoate growing. → CoA + C14:0-Medium-chain length Polyhydroxyalkanoate. | cytosol | - | WP_085275926.1 | -
DPHAPC140 | CoA + C14:0-Medium-chain length Polyhydroxyalkanoate. → (R)-3-hydroxytetradecanoyl-coa + Medium-chain length Polyhydroxyalkanoate growing. | cytosol | - | - | -
RHACOAR140: 3R  3 Hydroxyacyl CoANADP oxidoreductase | 3-Oxotetradecanoyl-CoA + H+ + NADPH ⇌ NADP+ + (R)-3-hydroxytetradecanoyl-coa | cytosol | 1.1.1.36 | WP_085276183.1 | -
PHAPC141 | (R)-3-hydroxy-cis-myristol-7-eoyl-CoA + Medium-chain length Polyhydroxyalkanoate growing. → CoA + C14:1-Medium-chain length Polyhydroxyalkanoate. | cytosol | - | WP_085275926.1 | -
DPHAPC141 | CoA + C14:1-Medium-chain length Polyhydroxyalkanoate. → (R)-3-hydroxy-cis-myristol-7-eoyl-CoA + Medium-chain length Polyhydroxyalkanoate growing. | cytosol | - | - | -
PHAPC60 | (R)-Hydroxyhexanoyl-CoA + Medium-chain length Polyhydroxyalkanoate growing. → CoA + C6:0-Medium-chain length Polyhydroxyalkanoate | cytosol | - | WP_085275926.1 | -
DPHAPC60 | CoA + C6:0-Medium-chain length Polyhydroxyalkanoate → (R)-Hydroxyhexanoyl-CoA + Medium-chain length Polyhydroxyalkanoate growing. | cytosol | - | - | -
RHACOAR60: 3R  3 Hydroxyacyl CoANADP oxidoreductase | 3-Oxohexanoyl-CoA + H+ + NADPH ⇌ NADP+ + (R)-Hydroxyhexanoyl-CoA | cytosol | 1.1.1.36 | WP_085276183.1 | -

Genes: WP_085275926.1, WP_085276183.1